# Biosynthesis of unsaturated fatty acids - Streptomyces fodineus
KEGG pathway spun01040
Organism: Streptomyces fodineus (Prokaryotes > Bacteria > Actinomycetota > Streptomyces)
Genes are placed on KEGG's reference pathway by orthology. The organism may not use every step.
Class: Metabolism > Lipid metabolism

Reactions:
* (6Z,9Z,12Z,15Z,18Z,21Z)-Tetracosahexaenoyl-CoA => (2E,6Z,9Z,12Z,15Z,18Z,21Z)-Tetracosaheptaenoyl-CoA. (6Z,9Z,12Z,15Z,18Z,21Z)-Tetracosahexaenoyl-CoA + Oxygen <=> (2E,6Z,9Z,12Z,15Z,18Z,21Z)-Tetracosaheptaenoyl-CoA + Hydrogen peroxide (R07934, EC 1.3.3.6). Catalysed by acyl-CoA oxidase: BFF78_07515.
* (6Z,9Z,12Z,15Z,18Z)-Tetracosapentaenoyl-CoA => (2E,6Z,9Z,12Z,15Z,18Z)-Tetracosahexaenoyl-CoA. (6Z,9Z,12Z,15Z,18Z)-Tetracosapentaenoyl-CoA + Oxygen <=> (2E,6Z,9Z,12Z,15Z,18Z)-Tetracosahexaenoyl-CoA + Hydrogen peroxide (R07950, EC 1.3.3.6). Catalysed by acyl-CoA oxidase: BFF78_07515.
* Palmitoyl-CoA => Hexadecanoic acid. Palmitoyl-CoA + H2O <=> CoA + Hexadecanoic acid (R01274, EC 3.1.2.20). Catalysed by acyl-CoA thioesterase II: BFF78_26625, BFF78_36540.
* Octadecanoyl-[acyl-carrier protein] => Oleoyl-[acyl-carrier protein]. Octadecanoyl-[acyl-carrier protein] + 2 Reduced ferredoxin + Oxygen + 2 H+ <=> Oleoyl-[acyl-carrier protein] + 2 Oxidized ferredoxin + 2 H2O (R03370, EC 1.14.19.2). Catalysed by acyl-[acyl-carrier protein] desaturase: BFF78_06640.
* Stearoyl-CoA => Oleoyl-CoA. Stearoyl-CoA + 2 Ferrocytochrome b5 + Oxygen + 2 H+ <=> Oleoyl-CoA + 2 Ferricytochrome b5 + 2 H2O (R02222, EC 1.14.19.1). Catalysed by stearoyl-CoA desaturase (Delta-9 desaturase): BFF78_24670.
* Palmitoyl-CoA => Palmitoleoyl-CoA. Palmitoyl-CoA + 2 Ferrocytochrome b5 + Oxygen + 2 H+ <=> Palmitoleoyl-CoA + 2 Ferricytochrome b5 + 2 H2O (R12173, EC 1.14.19.1). Catalysed by stearoyl-CoA desaturase (Delta-9 desaturase): BFF78_24670.
